# Glycerophospholipid metabolism - Staphylococcus xylosus SMQ-121
KEGG pathway sxl00564
Organism: Staphylococcus xylosus SMQ-121 (Prokaryotes > Bacteria > Bacilli > Staphylococcus)
Projected from a reference pathway through KEGG orthologs, so not all of it need apply to this organism.
Class: Metabolism > Lipid metabolism

Reactions
Phosphatidate => CDP-diacylglycerol. CTP + Phosphatidate <=> Diphosphate + CDP-diacylglycerol (R01799, EC 2.7.7.41). Catalysed by phosphatidate cytidylyltransferase: SXYLSMQ121_1545.
1,2-Diacyl-sn-glycerol => Phosphatidate. ATP + 1,2-Diacyl-sn-glycerol <=> ADP + Phosphatidate (R02240, EC 2.7.1.107). Catalysed by diacylglycerol kinase (ATP): SXYLSMQ121_0931.
sn-Glycero-3-phosphocholine => sn-Glycerol 3-phosphate + Choline. sn-Glycero-3-phosphocholine + H2O <=> Choline + sn-Glycerol 3-phosphate (R01030, EC 3.1.4.46). Catalysed by glycerophosphoryl diester phosphodiesterase: SXYLSMQ121_0185, SXYLSMQ121_1080, SXYLSMQ121_1671, SXYLSMQ121_1815.
sn-Glycerol 3-phosphate <=> Glycerone phosphate. sn-Glycerol 3-phosphate + NAD+ <=> Glycerone phosphate + NADH + H+ (R00842, EC 1.1.1.94). Catalysed by glycerol-3-phosphate dehydrogenase (NAD(P)+): SXYLSMQ121_1312.
1-Acyl-sn-glycerol 3-phosphate => Phosphatidate. Phosphatidate + CoA <=> 1-Acyl-sn-glycerol 3-phosphate + Acyl-CoA (R02241, EC 2.3.1.51). Catalysed by 1-acyl-sn-glycerol-3-phosphate acyltransferase: SXYLSMQ121_1074.
sn-Glycerol 1-phosphate => Heptaprenylglyceryl phosphate. sn-Glycerol 1-phosphate + all-trans-Heptaprenyl diphosphate <=> Heptaprenylglyceryl phosphate + Diphosphate (R12699, EC 2.5.1.-). Catalysed by heptaprenylglyceryl phosphate synthase: SXYLSMQ121_0922.
Heptaprenylglycerol => Diacetylheptaprenylglycerol. Heptaprenylglycerol + 2 Acetyl-CoA <=> Diacetylheptaprenylglycerol + 2 CoA (R12701, EC 2.3.1.-). Catalysed by heptaprenylglycerol acetyltransferase: SXYLSMQ121_1934.
sn-Glycerol 3-phosphate <=> Glycerone phosphate. sn-Glycerol 3-phosphate + NADP+ <=> Glycerone phosphate + NADPH + H+ (R00844, EC 1.1.1.94). Catalysed by glycerol-3-phosphate dehydrogenase (NAD(P)+): SXYLSMQ121_1312.
sn-Glycerol 3-phosphate <=> Glycerone phosphate. sn-Glycerol 3-phosphate + FAD <=> Glycerone phosphate + FADH2 (R00848, EC 1.1.5.3). Catalysed by glycerol-3-phosphate dehydrogenase: SXYLSMQ121_1500.
sn-Glycerol 3-phosphate => CDP-glycerol. CTP + sn-Glycerol 3-phosphate <=> Diphosphate + CDP-glycerol (R00856, EC 2.7.7.39). Catalysed by glycerol-3-phosphate cytidylyltransferase: SXYLSMQ121_2055.
sn-Glycerol 3-phosphate => 1-Acyl-sn-glycerol 3-phosphate. Acyl phosphate + sn-Glycerol 3-phosphate <=> 1-Acyl-sn-glycerol 3-phosphate + Orthophosphate (R12241, EC 2.3.1.275). Catalysed by acyl phosphate:glycerol-3-phosphate acyltransferase: SXYLSMQ121_1446.
sn-Glycero-3-phosphoethanolamine => Ethanolamine + sn-Glycerol 3-phosphate. sn-Glycero-3-phosphoethanolamine + H2O <=> Ethanolamine + sn-Glycerol 3-phosphate (R01470, EC 3.1.4.46). Catalysed by glycerophosphoryl diester phosphodiesterase: SXYLSMQ121_0185, SXYLSMQ121_1080, SXYLSMQ121_1671, SXYLSMQ121_1815.
CDP-diacylglycerol => Phosphatidylglycerophosphate. CDP-diacylglycerol + sn-Glycerol 3-phosphate <=> CMP + Phosphatidylglycerophosphate (R01801, EC 2.7.8.5). Catalysed by CDP-diacylglycerol---glycerol-3-phosphate 3-phosphatidyltransferase: SXYLSMQ121_1521.
Phosphatidylglycerophosphate => Phosphatidylglycerol. Phosphatidylglycerophosphate + H2O <=> Phosphatidylglycerol + Orthophosphate (R02029, EC 3.1.3.27). Catalysed by phosphatidylglycerophosphatase: SXYLSMQ121_1196.
Phosphatidylglycerol => Cardiolipin. 2 Phosphatidylglycerol <=> Cardiolipin + Glycerol (R07390, EC 2.7.8.-). Catalysed by cardiolipin synthase A/B: SXYLSMQ121_0215, SXYLSMQ121_0828.

Other genes on the map
SXYLSMQ121_1039: Lysophospholipase [K01048; EC 3.1.1.5]
